Citrate cycle (TCA cycle) - Nicotiana tabacum (common tobacco)
KEGG pathway nta00020
Organism: Nicotiana tabacum (common tobacco) (Eukaryotes > Plants > Eudicots > Nightshade family)
Derived from the reference map by orthology, which does not show that the pathway is active here.
Class: Metabolism > Carbohydrate metabolism

The citrate cycle (TCA cycle, Krebs cycle) is an important aerobic pathway for the final steps of the oxidation of carbohydrates and fatty acids. The cycle starts with acetyl-CoA, the activated form of acetate, derived from glycolysis and pyruvate oxidation for carbohydrates and from beta oxidation of fatty acids. The two-carbon acetyl group in acetyl-CoA is transferred to the four-carbon compound of oxaloacetate to form the six-carbon compound of citrate. In a series of reactions two carbons in citrate are oxidized to CO2 and the reaction pathway supplies NADH for use in the oxidative phosphorylation and other metabolic processes. The pathway also supplies important precursor metabolites including 2-oxoglutarate. At the end of the cycle the remaining four-carbon part is transformed back to oxaloacetate. According to the genome sequence data, many organisms seem to lack genes for the full cycle, but contain genes for specific segments.

[Citrate cycle (TCA cycle, Krebs cycle) (module M00009, complete in this genome)]
1) Acetyl-CoA + Oxaloacetate <=> Citrate. Citrate + CoA <=> Acetyl-CoA + H2O + Oxaloacetate (R00351, EC 2.3.3.1). Catalysed by citrate synthase: 107815303, 107791757, 107822424, cit1 (107779254).
2) Citrate <=> Isocitrate. Citrate <=> cis-Aconitate + H2O (R01325, EC 4.2.1.3). Catalysed by aconitate hydratase: 107779772, ACO (107778837), 107774559, 107776610, 107825601, 107759563. Then: Isocitrate <=> cis-Aconitate + H2O (R01900, EC 4.2.1.3). Catalysed by aconitate hydratase: 107779772, ACO, 107774559, 107776610, 107825601, 107759563. Alternatively: Citrate <=> Isocitrate (R01324, EC 4.2.1.3). Catalysed by aconitate hydratase: 107779772, ACO, 107774559, 107776610, 107825601, 107759563.
3) Isocitrate => 2-Oxoglutarate. Isocitrate + NADP+ <=> Oxalosuccinate + NADPH + H+ (R01899, EC 1.1.1.42). Catalysed by isocitrate dehydrogenase: 107768947, 107801694, 107816938, 107812507, 107814140, 107809524, IDH (107815853). Then: Oxalosuccinate <=> 2-Oxoglutarate + CO2 (R00268, EC 1.1.1.42). Catalysed by isocitrate dehydrogenase: 107768947, 107801694, 107816938, 107812507, 107814140, 107809524, IDH. Alternatively: Isocitrate + NADP+ <=> 2-Oxoglutarate + CO2 + NADPH + H+ (R00267, EC 1.1.1.42). Catalysed by isocitrate dehydrogenase: 107768947, 107801694, 107816938, 107812507, 107814140, 107809524, IDH. Alternatively: Isocitrate + NAD+ <=> 2-Oxoglutarate + CO2 + NADH + H+ (R00709, EC 1.1.1.41). Catalysed by isocitrate dehydrogenase (NAD+): 107782843, 107807928, 107813330, 107806214, 107814521, 107804365, 107781243.
4) 2-Oxoglutarate + Enzyme N6-(lipoyl)lysine => [Dihydrolipoyllysine-residue succinyltransferase] S-succinyldihydrolipoyllysine. 2-Oxoglutarate + Thiamin diphosphate <=> 3-Carboxy-1-hydroxypropyl-ThPP + CO2 (R00621, EC 1.2.4.2). Catalysed by 2-oxoglutarate dehydrogenase E1 component: 107772051, 107813217, 107760583. Then: 3-Carboxy-1-hydroxypropyl-ThPP + Enzyme N6-(lipoyl)lysine <=> [Dihydrolipoyllysine-residue succinyltransferase] S-succinyldihydrolipoyllysine + Thiamin diphosphate (R03316, EC 1.2.4.2). Catalysed by 2-oxoglutarate dehydrogenase E1 component: 107772051, 107813217, 107760583. Alternatively: 2-Oxoglutarate + Enzyme N6-(lipoyl)lysine <=> [Dihydrolipoyllysine-residue succinyltransferase] S-succinyldihydrolipoyllysine + CO2 (R01700, EC 1.2.4.2). Catalysed by 2-oxoglutarate dehydrogenase E1 component: 107772051, 107813217, 107760583.
5) [Dihydrolipoyllysine-residue succinyltransferase] S-succinyldihydrolipoyllysine <=> Succinyl-CoA + Enzyme N6-(dihydrolipoyl)lysine. Succinyl-CoA + Enzyme N6-(dihydrolipoyl)lysine <=> CoA + [Dihydrolipoyllysine-residue succinyltransferase] S-succinyldihydrolipoyllysine (R02570, EC 2.3.1.61). Catalysed by 2-oxoglutarate dehydrogenase E2 component (dihydrolipoamide succinyltransferase): 107800735, 107828007, 107819849.
6) Enzyme N6-(dihydrolipoyl)lysine <=> Enzyme N6-(lipoyl)lysine. Enzyme N6-(dihydrolipoyl)lysine + NAD+ <=> Enzyme N6-(lipoyl)lysine + NADH + H+ (R07618, EC 1.8.1.4). Catalysed by dihydrolipoyl dehydrogenase: 107813704, 107821052, 107802918, 107794842, 107783795, 107823550, 107782283, 107803150, 107816379.
7) Succinyl-CoA <=> Succinate. GTP + Succinate + CoA <=> GDP + Orthophosphate + Succinyl-CoA (R00432, EC 6.2.1.4). Catalysed by succinyl-CoA synthetase alpha subunit: 107783576, 107830273, 107791622; succinyl-CoA synthetase beta subunit: 107820527, 107826036, 107827369, 107768302. Alternatively: ITP + Succinate + CoA <=> IDP + Orthophosphate + Succinyl-CoA (R00727, EC 6.2.1.4). Catalysed by succinyl-CoA synthetase alpha subunit: 107783576, 107830273, 107791622; succinyl-CoA synthetase beta subunit: 107820527, 107826036, 107827369, 107768302.
8) Succinate <=> Fumarate. Quinone + Succinate <=> Hydroquinone + Fumarate (R02164, EC 1.3.5.1). Catalysed by succinate dehydrogenase (ubiquinone) flavoprotein subunit: 107777278, 107795955; succinate dehydrogenase (ubiquinone) iron-sulfur subunit: 107809996, 107802674, 107782822, 107801918; succinate dehydrogenase (ubiquinone) cytochrome b560 subunit: sdh3 (3205233), sdh3 (3205214), sdh3 (3205300); succinate dehydrogenase (ubiquinone) subunit 4: orf125e (3205327).
9) Fumarate <=> (S)-Malate. (S)-Malate <=> Fumarate + H2O (R01082, EC 4.2.1.2). Catalysed by fumarate hydratase, class II: 107824431, 107776946, 107794640.
10) (S)-Malate <=> Oxaloacetate. (S)-Malate + NAD+ <=> Oxaloacetate + NADH + H+ (R00342, EC 1.1.1.37). Catalysed by malate dehydrogenase: 107763505, 107810010, NtRed-2 (107772922), 107817292, 107773752, 107823900; malate dehydrogenase: 107775935, 107791360, 107791114, 107787080, 107820966, 107788327, 107780752, gMDH (107804686), 107797501, 107821463, 107795174, 107783258.

[Pyruvate oxidation, pyruvate => acetyl-CoA (module M00307, complete in this genome)]
1) Pyruvate + Thiamin diphosphate => 2-(alpha-Hydroxyethyl)thiamine diphosphate. Pyruvate + Thiamin diphosphate <=> 2-(alpha-Hydroxyethyl)thiamine diphosphate + CO2 (R00014, EC 1.2.4.1). Catalysed by pyruvate dehydrogenase E1 component subunit alpha: 107770390, 107760137, 107799031, 107760338, 107797927, 107814677, 107825096, 107798513; pyruvate dehydrogenase E1 component subunit beta: 107795071, 107830854, 107763479, 107797637, 107831547, 107820994, 107797920, 107818291, 107815578, 107803873.
2) 2-(alpha-Hydroxyethyl)thiamine diphosphate + Enzyme N6-(lipoyl)lysine <=> [Dihydrolipoyllysine-residue acetyltransferase] S-acetyldihydrolipoyllysine + Thiamin diphosphate (R03270, EC 1.2.4.1). Catalysed by pyruvate dehydrogenase E1 component subunit alpha: 107770390, 107760137, 107799031, 107760338, 107797927, 107814677, 107825096, 107798513; pyruvate dehydrogenase E1 component subunit beta: 107795071, 107830854, 107763479, 107797637, 107831547, 107820994, 107797920, 107818291, 107815578, 107803873.
3) [Dihydrolipoyllysine-residue acetyltransferase] S-acetyldihydrolipoyllysine <=> Acetyl-CoA + Enzyme N6-(dihydrolipoyl)lysine. Acetyl-CoA + Enzyme N6-(dihydrolipoyl)lysine <=> CoA + [Dihydrolipoyllysine-residue acetyltransferase] S-acetyldihydrolipoyllysine (R02569, EC 2.3.1.12). Catalysed by pyruvate dehydrogenase E2 component (dihydrolipoyllysine-residue acetyltransferase): 107813986, 107764742, 107817385, 107802375, 107827422, 107817052, 107772318, 107797489, 107768212, 107788125, 107809523.
Alternative to steps 1-3: Pyruvate => Acetyl-CoA. Pyruvate + CoA + NAD+ <=> Acetyl-CoA + CO2 + NADH + H+ (R00209, EC 1.2.1.104). Catalysed by pyruvate dehydrogenase E1 component subunit alpha: 107770390, 107760137, 107799031, 107760338, 107797927, 107814677, 107825096, 107798513; pyruvate dehydrogenase E1 component subunit beta: 107795071, 107830854, 107763479, 107797637, 107831547, 107820994, 107797920, 107818291, 107815578, 107803873; dihydrolipoyl dehydrogenase: 107813704, 107821052, 107802918, 107794842, 107783795, 107823550, 107782283, 107803150, 107816379; pyruvate dehydrogenase E2 component (dihydrolipoyllysine-residue acetyltransferase): 107813986, 107764742, 107817385, 107802375, 107827422, 107817052, 107772318, 107797489, 107768212, 107788125, 107809523.
4) Enzyme N6-(dihydrolipoyl)lysine <=> Enzyme N6-(lipoyl)lysine. Reaction R07618 (107813704, 107821052, 107802918, 107794842, 107783795, 107823550, 107782283, 107803150, 107816379), as in step 6 of module M00009.

[Further reactions]
Acetyl-CoA + Oxaloacetate <=> Citrate. ATP + Citrate + CoA <=> ADP + Orthophosphate + Acetyl-CoA + Oxaloacetate (R00352, EC 2.3.3.8). Catalysed by ATP citrate (pro-S)-lyase: 107778559, 107766682, 107819406, 107793546, 107795386, 107778993, 107799450, 107776338, 107781279, 107787579.
Oxaloacetate => Phosphoenolpyruvate. ATP + Oxaloacetate <=> ADP + Phosphoenolpyruvate + CO2 (R00341, EC 4.1.1.49). Catalysed by phosphoenolpyruvate carboxykinase (ATP): 107776000, 107761446, 107805694.

[Compounds on the reference map, across all species]
Pyruvate; Acetyl-CoA; 2-Oxoglutarate; Oxaloacetate; Succinate; Thiamin diphosphate; Phosphoenolpyruvate; Succinyl-CoA; Fumarate; (S)-Malate; Citrate; Isocitrate; cis-Aconitate; 2-(alpha-Hydroxyethyl)thiamine diphosphate; Oxalosuccinate; 3-Carboxy-1-hydroxypropyl-ThPP; Enzyme N6-(lipoyl)lysine; Enzyme N6-(dihydrolipoyl)lysine; [Dihydrolipoyllysine-residue succinyltransferase] S-succinyldihydrolipoyllysine; [Dihydrolipoyllysine-residue acetyltransferase] S-acetyldihydrolipoyllysine

[Modules complete in this genome]
Citrate cycle, first carbon oxidation, oxaloacetate => 2-oxoglutarate (M00010)
Citrate cycle, second carbon oxidation, 2-oxoglutarate => oxaloacetate (M00011)
Gluconeogenesis, oxaloacetate => fructose-6P (M00003)
Citrate cycle (TCA cycle, Krebs cycle) (M00009)
Pyruvate oxidation, pyruvate => acetyl-CoA (M00307)

[Related pathways]
Glycolysis / Gluconeogenesis; Ascorbate and aldarate metabolism; Fatty acid biosynthesis; Fatty acid elongation; Fatty acid degradation; Oxidative phosphorylation; Arginine biosynthesis; Alanine, aspartate and glutamate metabolism; Valine, leucine and isoleucine degradation; Tyrosine metabolism; D-Amino acid metabolism; Glyoxylate and dicarboxylate metabolism
